EMBL GEMs Pseudacidovorax intermedius NS331: 4 hydroxyphenylacetate catabolism
Organism: Pseudacidovorax intermedius NS331
5 reactions and 4 genes.
The model file names no subsystems; reactions are grouped by the subsystem or pathway that their identifiers have in BiGG, VMH, KEGG or MetaCyc, so a group may be only a fragment of its pathway.

1. 3 4 dihydroxyphenylacetate 2 3 dioxygenase (DHPDO), EC 1.13.11.15
   O2 + 3-4-Dihydroxyphenylacetate -> H+ + 2-Hydroxy-5-carboxymethylmuconate-Semialdehyde  (cytosol)

2. 4 carboxy 2 hydroxymuconate 6 semialdehyde dehydrogenase (CMCMSAD), EC 1.2.1.60
   H2O + NAD+ + 2-Hydroxy-5-carboxymethylmuconate-Semialdehyde -> 2 H+ + NADH + 5-Carboxymethyl-2-hydroxymuconate  (cytosol)
   Genes: WP_058644221.1

3. 5 carboxy 2 oxohept 3 enedioate decarboxylation (OPTCCL)
   H+ + 5-Carboxy-2-oxohept-3-enedioate -> CO2 + 2-Hydroxyhepta-2-4-dienedioate  (cytosol)
   Genes: WP_058641130.1

4. 2hh24dd hydratase (2HH24DDH)
   H2O + 2-Hydroxyhepta-2-4-dienedioate -> 4-Hydroxy-2-ketopimelate  (cytosol)
   Genes: WP_058640219.1

5. 4h2kpi Lyase (4H2KPILY), EC 4.1.2.52
   4-Hydroxy-2-ketopimelate -> Pyruvate + Succinic semialdehyde  (cytosol)
   Genes: WP_058640101.1